Betaine biosynthesis via choline pathway in Roseovarius nubinhibens ISM

Class: Amine and polyamine biosynthesis. Proteins placed by automatic annotation (unreviewed entries).

Sub-pathway: betaine aldehyde from choline (cytochrome c reductase route)
Step 1 of 1: choline dehydrogenase (EC 1.1.99.1). Genes: ISM_16860 (A3SQ16)
  choline + A = betaine aldehyde + AH2 [RHEA:17433]

Not placed at a step:
Other members. Genes: betI (ISM_16870, A3SQ18)
